Glycine biosynthesis in Buchananella hordeovulneris

Class: Amino-acid biosynthesis. Proteins placed by automatic annotation (unreviewed entries).

Sub-pathway: glycine from L-serine
Step 1 of 1: glycine hydroxymethyltransferase (EC 2.1.2.1). Genes: glyA (BSZ40_01650, A0A1Q5PYW6)
  (6R)-5,10-methylene-5,6,7,8-tetrahydrofolate + glycine + H2O = (6S)-5,6,7,8-tetrahydrofolate + L-serine [RHEA:15481]
